MapMan bin: RNA homeostasis > plastidial mRNA homeostasis > ribonucleoprotein *(CP31)
Species: Solanum tuberosum
Database: MapMan bin assignment (Mercator4 v7, UniTato)
Identifier: 16.4.2
Parent bin: RNA homeostasis > plastidial mRNA homeostasis

Genes assigned to this bin (1):
- Soltu.DM.03G025210
